G._dulcis_SBML_model (Drrachelmoore/Gloeocapsopsis_dulcis-GEM): Arginine and proline metabolism
Organism: Gloeocapsopsis dulcis
20 reactions.
The model file names no subsystems; reactions are grouped by the subsystem or pathway that their identifiers have in BiGG, VMH, KEGG or MetaCyc, so a group may be only a fragment of its pathway.

1. 4-aminobutanal:NAD+ 1-oxidoreductase (rxn01851_c0), EC 1.2.1.3, 1.2.1.-, 1.2.1.19
   H2O + NAD + 4-Aminobutanal -> NADH + 2 H+ + GABA  (cytosol)

2. L-Proline:NAD+ 5-oxidoreductase (rxn00929_c0), EC 1.5.1.2
   NAD + L-Proline <-> NADH + 2 H+ + 1-Pyrroline-5-carboxylate  (cytosol)

3. Proline dehydrogenase (rxn09188_c0), EC 1.5.99.8
   FAD + L-Proline <-> FADH2 + 1-Pyrroline-5-carboxylate  (cytosol)

4. L-Proline:NADP+ 5-oxidoreductase (rxn00931_c0), EC 1.5.1.2
   NADP + L-Proline <-> NADPH + 2 H+ + 1-Pyrroline-5-carboxylate  (cytosol)

5. Creatinine iminohydrolase (rxn02090_c0), EC 3.5.4.21, 3.5.4.1
   H2O + H+ + Creatinine <-> NH3 + N-Methylhydantoin  (cytosol)

6. N2-Acetyl-L-ornithine:2-oxoglutarate aminotransferase (rxn01637_c0), EC 2.6.1.11
   2-Oxoglutarate + N-Acetylornithine <-> L-Glutamate + 2-Acetamido-5-oxopentanoate  (cytosol)

7. N2-Acetyl-L-ornithine:L-glutamate N-acetyltransferase (rxn01636_c0), EC 2.3.1.35
   L-Glutamate + N-Acetylornithine <-> Ornithine + N-Acetyl-L-glutamate  (cytosol)

8. Carbamoyl-phosphate:L-ornithine carbamoyltransferase (rxn01019_c0), EC 2.1.3.3
   Ornithine + Carbamoylphosphate -> Phosphate + H+ + Citrulline  (cytosol)

9. ATP:N-acetyl-L-glutamate 5-phosphotransferase (rxn01917_c0), EC 2.7.2.8
   ATP + N-Acetyl-L-glutamate <-> ADP + n-acetylglutamyl-phosphate  (cytosol)

10. N-acetyl-L-glutamate-5-semialdehyde:NADP+ 5-oxidoreductase (phosphrylating) (rxn02465_c0), EC 1.2.1.38
   NADPH + H+ + n-acetylglutamyl-phosphate -> NADP + Phosphate + 2-Acetamido-5-oxopentanoate  (cytosol)

11. Acetyl-CoA:L-glutamate N-acetyltransferase (rxn00192_c0), EC 2.3.1.1
   Acetyl-CoA + L-Glutamate -> CoA + H+ + N-Acetyl-L-glutamate  (cytosol)

12. ATP:L-glutamate 5-phosphotransferase (rxn00179_c0), EC 2.7.2.11
   ATP + L-Glutamate -> ADP + L-Glutamyl 5-phosphate  (cytosol)

13. L-glutamate-5-semialdehyde:NADP+ 5-oxidoreductase (phosphorylating) (rxn02373_c0), EC 1.2.1.41
   NADPH + H+ + L-Glutamyl 5-phosphate -> NADP + Phosphate + L-Glutamate5-semialdehyde  (cytosol)

14. L-glutamate 5-semialdehyde dehydratase (spontaneous) (rxn02374_c0)
   L-Glutamate5-semialdehyde -> H2O + H+ + 1-Pyrroline-5-carboxylate  (cytosol)

15. L-Glutamate 5-semialdehyde:NAD+ oxidoreductase (rxn00183_c0), EC 1.5.1.12, 1.2.1.88
   H2O + NAD + L-Glutamate5-semialdehyde -> NADH + L-Glutamate + 2 H+  (cytosol)

16. L-arginine carboxy-lyase (agmatine-forming) (rxn00405_c0), EC 4.1.1.19
   L-Arginine + H+ -> CO2 + Agmatine  (cytosol)

17. Agmatine amidinohydrolase (rxn00858_c0), EC 3.5.3.11
   H2O + Agmatine -> Urea + Putrescine  (cytosol)

18. carboxyspermidine:NADP+ oxidoreductase (rxn15947_c0), EC 1.5.1.-, 1.5.1.43
   NADPH + L-Aspartate4-semialdehyde + Putrescine + H+ -> NADP + (2S)-2-amino-5-[(3-aminopropyl)amino]pentanoate + H2O  (cytosol)

19. carboxyspermidine carboxy-lyase (spermidine-forming) (rxn15949_c0), EC 4.1.1.96, 4.1.1.-
   H+ + (2S)-2-amino-5-[(3-aminopropyl)amino]pentanoate -> Spermidine + CO2  (cytosol)

20. 4-Aminobutyraldehyde:NAD+ oxidoreductase (rxn01459_c0), EC 1.2.1.3
   H2O + NADP + 4-Aminobutanal -> NADPH + 2 H+ + GABA  (cytosol)